Folate biosynthesis - Mycoplasma cottewii
KEGG pathway mcot00790
Organism: Mycoplasma cottewii (Prokaryotes > Bacteria > Mycoplasmatota > Mycoplasma)
Derived from the reference map by orthology, which does not show that the pathway is active here.
Class: Metabolism > Metabolism of cofactors and vitamins

## Tetrahydrofolate biosynthesis, GTP => THF (module M00126, partly present)
Step 1: GTP => Formamidopyrimidine nucleoside triphosphate. GTP + H2O <=> Formamidopyrimidine nucleoside triphosphate (R00428, EC 3.5.4.16). Catalysed by GTP cyclohydrolase I: NX779_01820.
Step 2: Formamidopyrimidine nucleoside triphosphate => 2,5-Diaminopyrimidine nucleoside triphosphate. Formamidopyrimidine nucleoside triphosphate + H2O <=> 2,5-Diaminopyrimidine nucleoside triphosphate + Formate (R05046, EC 3.5.4.16). Catalysed by GTP cyclohydrolase I: NX779_01820.
Step 3: 2,5-Diaminopyrimidine nucleoside triphosphate <=> 2,5-Diamino-6-(5'-triphosphoryl-3',4'-trihydroxy-2'-oxopentyl)-amino-4-oxopyrimidine (R05048, EC 3.5.4.16). Catalysed by GTP cyclohydrolase I: NX779_01820.
Step 4: 2,5-Diamino-6-(5'-triphosphoryl-3',4'-trihydroxy-2'-oxopentyl)-amino-4-oxopyrimidine => 7,8-Dihydroneopterin 3'-triphosphate. 7,8-Dihydroneopterin 3'-triphosphate + H2O <=> 2,5-Diamino-6-(5'-triphosphoryl-3',4'-trihydroxy-2'-oxopentyl)-amino-4-oxopyrimidine (R04639, EC 3.5.4.16). Catalysed by GTP cyclohydrolase I: NX779_01820.
Step 5: 7,8-Dihydroneopterin 3'-triphosphate => Dihydroneopterin phosphate. Reaction R04638. No gene is listed for this step.
Step 6: Dihydroneopterin phosphate => 7,8-Dihydroneopterin. Reaction R04621. No gene is listed for this step.
Step 7: 7,8-Dihydroneopterin => 6-(Hydroxymethyl)-7,8-dihydropterin. Reaction R03504. No gene is listed for this step.
Step 8: 6-(Hydroxymethyl)-7,8-dihydropterin => 6-Hydroxymethyl-7,8-dihydropterin diphosphate. Reaction R03503. No gene is listed for this step.
Step 9: From the product of step 7: 6-(Hydroxymethyl)-7,8-dihydropterin => Dihydropteroate. Reaction R03066. No gene is listed for this step.
Step 10: From the product of step 8: 6-Hydroxymethyl-7,8-dihydropterin diphosphate => Dihydropteroate. Reaction R03067. No gene is listed for this step.
Step 11: Dihydropteroate => Dihydrofolate. ATP + Dihydropteroate + L-Glutamate <=> ADP + Orthophosphate + Dihydrofolate (R02237, EC 6.3.2.12, 6.3.2.17). Catalysed by dihydrofolate synthase / folylpolyglutamate synthase: NX779_00715.
Step 12: Dihydrofolate <=> Tetrahydrofolate. Tetrahydrofolate + NAD+ <=> Dihydrofolate + NADH + H+ (R00936, EC 1.5.1.3). Catalysed by dihydrofolate reductase: NX779_03350. Alternatively: Tetrahydrofolate + NADP+ <=> Dihydrofolate + NADPH + H+ (R00939, EC 1.5.1.3). Catalysed by dihydrofolate reductase: NX779_03350.

## Further reactions
  Dihydrofolate <=> Folate. Dihydrofolate + NAD+ <=> Folate + NADH + H+ (R02235, EC 1.5.1.3). Catalysed by dihydrofolate reductase: NX779_03350.
  Folate => Tetrahydrofolate. Tetrahydrofolate + 2 NAD+ <=> Folate + 2 NADH + 2 H+ (R00937, EC 1.5.1.3). Catalysed by dihydrofolate reductase: NX779_03350.
  Tetrahydrofolate <=> THF-L-glutamate. ATP + Tetrahydrofolate + L-Glutamate <=> ADP + Orthophosphate + THF-L-glutamate (R00942, EC 6.3.2.17). Catalysed by dihydrofolate synthase / folylpolyglutamate synthase: NX779_00715.
  Folate => Tetrahydrofolate. Tetrahydrofolate + 2 NADP+ <=> Folate + 2 NADPH + 2 H+ (R00940, EC 1.5.1.3). Catalysed by dihydrofolate reductase: NX779_03350.
  Dihydrofolate <=> Folate. Dihydrofolate + NADP+ <=> Folate + NADPH + H+ (R02236, EC 1.5.1.3). Catalysed by dihydrofolate reductase: NX779_03350.
  7,8-Dihydrobiopterin => Tetrahydrobiopterin. Tetrahydrobiopterin + NADP+ <=> 7,8-Dihydrobiopterin + NADPH + H+ (R11765, EC 1.5.1.3). Catalysed by dihydrofolate reductase: NX779_03350.
  THF-polyglutamate <=> THF-polyglutamate. ATP + THF-polyglutamate(n) + L-Glutamate <=> ADP + Orthophosphate + THF-polyglutamate(n+1) (R04241, EC 6.3.2.17). Catalysed by dihydrofolate synthase / folylpolyglutamate synthase: NX779_00715.

## Compounds on the reference map, across all species
GTP; Tetrahydrofolate; 5-Phospho-alpha-D-ribose 1-diphosphate; 4-Hydroxybenzoate; Chorismate; Glycolaldehyde; Dihydrobiopterin; Tetrahydrobiopterin; Dihydrofolate; Folate; 4-Aminobenzoate; Sepiapterin; Dihydropteroate; 5,6,7,8-Tetrahydromethanopterin; 6-(Hydroxymethyl)-7,8-dihydropterin; 2,5-Diamino-6-(5-phospho-D-ribosylamino)pyrimidin-4(3H)-one; Pyrimidodiazepine; 7,8-Dihydrobiopterin; THF-polyglutamate; 6-Pyruvoyltetrahydropterin; 6-Lactoyl-5,6,7,8-tetrahydropterin; 6-Hydroxymethyl-7,8-dihydropterin diphosphate; 7,8-Dihydroneopterin; 7,8-Dihydroneopterin 3'-triphosphate; Formamidopyrimidine nucleoside triphosphate; 2,5-Diaminopyrimidine nucleoside triphosphate; Molybdopterin; Dihydroneopterin phosphate; Neopterin; 7,8-Dihydromethanopterin; 2,5-Diamino-6-(5'-triphosphoryl-3',4'-trihydroxy-2'-oxopentyl)-amino-4-oxopyrimidine; Biopterin; THF-L-glutamate; 4-Amino-4-deoxychorismate; 4a-Hydroxytetrahydrobiopterin; 7-Cyano-7-carbaguanine; 7-Aminomethyl-7-carbaguanine; Molybdoenzyme molybdenum cofactor; Precursor Z; Tetrahydrosarcinapterin; Adenylated molybdopterin; Guanylyl molybdenum cofactor; 6-Carboxy-5,6,7,8-tetrahydropterin; 7-Carboxy-7-carbaguanine; L-threo-Tetrahydrobiopterin; 4-(beta-D-Ribofuranosyl)aniline 5'-phosphate; N-[(7,8-Dihydropterin-6-yl)methyl]-4-(beta-D-ribofuranosyl)aniline 5'-phosphate; 7,8-Dihydroneopterin 2'-phosphate; 7,8-Dihydroneopterin 2',3'-cyclic phosphate; 5,6,7,8-Tetrahydromonapterin; 7,8-Dihydromonapterin; 7,8-Dihydroxanthopterin; 7,8-Dihydromonapterin 3'-triphosphate; 4-(beta-D-Ribofuranosyl)phenol 5'-phosphate; (8S)-3',8-Cyclo-7,8-dihydroguanosine 5'-triphosphate; Cytidylyl molybdenum cofactor; Thio-molybdenum cofactor; 6-(1'-Hydroxy-2'-oxopropyl)-tetrahydropterin

## Related pathways
  Purine metabolism; One carbon pool by folate; Methane metabolism
